Oxidative phosphorylation - Paracoccus fistulariae
KEGG pathway pfis00190
Organism: Paracoccus fistulariae (Prokaryotes > Bacteria > Alphaproteobacteria > Paracoccus)
Projected from a reference pathway through KEGG orthologs, so not all of it need apply to this organism.
Only part of this genome's gene assignments is listed here.
Class: Metabolism > Energy metabolism

Reactions
  Succinate + Quinone => Fumarate + Hydroquinone. Quinone + Succinate <=> Hydroquinone + Fumarate (R02164, EC 1.3.5.1). Catalysed by succinate dehydrogenase cytochrome b subunit: sdhC (JHX87_05195).
  Ubiquinone + NADH + H+ => Ubiquinol + NAD+. Ubiquinone + NADH + H+ + 4 H+ <=> Ubiquinol + NAD+ + 4 H+ (R11945, EC 7.1.1.2). Catalysed by NADH-quinone oxidoreductase subunit F: nuoF (JHX87_00550); NADH-quinone oxidoreductase subunit H: nuoH (JHX87_00580); NADH-quinone oxidoreductase subunit I: nuoI (JHX87_00590); NADH-quinone oxidoreductase subunit K: nuoK (JHX87_00605); NADH-quinone oxidoreductase subunit L: nuoL (JHX87_00610); NADH-quinone oxidoreductase subunit N: nuoN (JHX87_00620).

Other genes on the map
  ccoN (JHX87_14590): cytochrome c oxidase cbb3-type subunit I [K00404; EC 7.1.1.9]
  ccoO (JHX87_14585): cytochrome c oxidase cbb3-type subunit II [K00405]
  ccoP (JHX87_14575): cytochrome c oxidase cbb3-type subunit III [K00406]
  JHX87_14580: cbb3-type cytochrome c oxidase subunit 3 [K00407]
  petA (JHX87_12985): ubiquinol-cytochrome c reductase iron-sulfur subunit [K00411; EC 7.1.1.8]
  JHX87_05410: RNA degradosome polyphosphate kinase [K00937; EC 2.7.4.1]
  JHX87_01335: F0F1 ATP synthase subunit B [K02109]
  atpD (JHX87_04525): F-type H+/Na+-transporting ATPase subunit beta [K02112; EC 7.1.2.2, 7.2.2.1]
  JHX87_04520: F0F1 ATP synthase subunit epsilon [K02114]
  JHX87_04535: F0F1 ATP synthase subunit gamma [K02115]
  JHX87_09010: cytochrome c oxidase assembly protein [K02258]
  ctaD (JHX87_07400): cytochrome c oxidase subunit I [K02274; EC 7.1.1.9]
  coxB (JHX87_09025): cytochrome c oxidase subunit II [K02275; EC 7.1.1.9]
  cyoA (JHX87_08000): cytochrome o ubiquinol oxidase subunit II [K02297; EC 7.1.1.3]
  cyoB (JHX87_07995): cytochrome o ubiquinol oxidase subunit I [K02298; EC 7.1.1.3]
  cyoC (JHX87_07990): cytochrome o ubiquinol oxidase subunit III [K02299]
  cyoD (JHX87_07985): cytochrome o ubiquinol oxidase subunit IV [K02300]
  ppk2 (JHX87_03945): polyphosphate kinase [K22468; EC 2.7.4.34]
  ppk2 (JHX87_05880): polyphosphate kinase [K22468; EC 2.7.4.34]

Modules complete in this genome
  Cytochrome c oxidase, cbb3-type (M00156)
  NADH:quinone oxidoreductase, prokaryotes (M00144)
  Succinate dehydrogenase, prokaryotes (M00149)
  Cytochrome bc1 complex respiratory unit (M00151)
  Cytochrome c oxidase, prokaryotes (M00155)
  Cytochrome o ubiquinol oxidase (M00417)
  F-type ATPase, prokaryotes and chloroplasts (M00157)
